Nitrogen metabolism - Alistipes onderdonkii subsp. vulgaris
KEGG pathway aok00910
Organism: Alistipes onderdonkii subsp. vulgaris (Prokaryotes > Bacteria > Bacteroidota > Alistipes)
Projected from a reference pathway through KEGG orthologs, so not all of it need apply to this organism.
Class: Metabolism > Energy metabolism

The biological process of the nitrogen cycle is a complex interplay among different microorganisms catalyzing different reactions, where nitrogen is found in various oxidation states ranging from +5 in nitrate to -3 in ammonia. The core nitrogen cycle involves four reduction pathways and two oxidation pathways. Nitrogen fixation is the process of reducing atmospheric molecular nitrogen to ammonia, a biologically useful reduced form incorporated into amino acids and other vital compounds. The ability of fixing atmospheric nitrogen by the nitrogenase enzyme complex is present in restricted prokaryotes (diazotrophs). The other reduction pathways are assimilatory nitrate reduction and dissimilatory nitrate reduction both for conversion to ammonia, and denitrification. Denitrification is a respiration in which nitrate or nitrite is reduced as a terminal electron acceptor under low oxygen or anoxic conditions, producing gaseous nitrogen compounds (N2, NO and N2O) to the atmosphere. The two oxidation pathways are nitrification and anaerobic ammonium oxidation (anammox). Nitrification is the oxidation of ammonia (NH3) with oxygen into nitrite followed by the oxidation of nitrite into nitrate. The first step is performed by ammonia-oxidizing microorganisms (e.g., Nitrosomonas and Nitrosococcus) and the second step by nitrite-oxidizing microorganisms (e.g., Nitrobacter). Anammox is a biochemical process of oxidizing ammonium (NH4+) into dinitrogen gas (N2) using nitrite as an electron acceptor. It occurs in the anammoxosome, a membrane bound compartment inside the cytoplasm, of anammox bacteria (e.g., Planctomycetes).

Reactions
Ammonia => L-Glutamine. ATP + L-Glutamate + Ammonia <=> ADP + Orthophosphate + L-Glutamine (R00253, EC 6.3.1.2). Catalysed by glutamine synthetase: A3BBH6_03230.
L-Glutamate <=> Ammonia. L-Glutamate + NADP+ + H2O <=> 2-Oxoglutarate + Ammonia + NADPH + H+ (R00248, EC 1.4.1.13, 1.4.1.4). Catalysed by glutamate dehydrogenase (NADP+): gdhB (A3BBH6_07380), gdhA (A3BBH6_03770); glutamate synthase (NADPH) small chain: A3BBH6_18710.
L-Glutamine => L-Glutamate. 2 L-Glutamate + NADP+ <=> L-Glutamine + 2-Oxoglutarate + NADPH + H+ (R00114, EC 1.4.1.13). Catalysed by glutamate synthase (NADPH) small chain: A3BBH6_18710.
2-Nitropropane => Nitrite. Ethylnitronate + Oxygen + Reduced FMN <=> Acetaldehyde + Nitrite + FMN + H2O (R00025, EC 1.13.12.16). Catalysed by nitronate monooxygenase: A3BBH6_23650.
